EMBL GEMs Amphritea japonica ATCC BAA 1530 JAMM 1866: genome-scale metabolic model of Amphritea japonica ATCC BAA 1530 JAMM 1866
Built automatically with CarveMe from the RefSeq genome (Machado et al. 2018, PMID 30192979).

The model has 1484 reactions, 1073 metabolites and 785 genes. Metabolites by compartment: cytosol 805, periplasm 168, extracellular space 100.
The model file names no subsystems; reactions are grouped by the subsystem or pathway that their identifiers have in BiGG, VMH, KEGG or MetaCyc, so a group may be only a fragment of its pathway.

Subsystems (reactions, genes):
- Glycerophospholipid metabolism: 145, 17
- Cofactor and Prosthetic Group Biosynthesis: 120, 119
- Transport, Inner Membrane: 110, 49
- Cell Envelope Biosynthesis: 108, 46
- Exchange and demand reactions: 105, 0
- Nucleotide Salvage Pathway: 75, 47
- Transport, Outer Membrane Porin: 57, 4
- Alternate Carbon Metabolism: 51, 62
- Membrane Lipid Metabolism: 51, 29
- Lipopolysaccharide Biosynthesis / Recycling: 41, 19
- Transport: 34, 44
- Arginine and proline metabolism: 33, 33
- PHAs Metabolism: 24, 2
- Murein Recycling: 24, 17
- Inorganic Ion Transport and Metabolism: 22, 24
- Reactions with no subsystem: 21, 20
- Valine, leucine, and isoleucine metabolism: 20, 15
- Transport, extracellular: 20, 16
- Purine and Pyrimidine Biosynthesis: 20, 24
- Tyrosine, Tryptophan, and Phenylalanine Metabolism: 20, 26
- Oxidative Phosphorylation: 20, 33
- Methionine Metabolism: 19, 14
- Lysine metabolism: 16, 7
- Aromatic Compounds Degradation, Toluene Pathway: 15, 5
- Glycolysis / Gluconeogenesis: 15, 20
- Transport, Outer Membrane: 14, 5
- Citric Acid Cycle: 13, 16
- Cysteine Metabolism: 13, 17
- Folate Metabolism: 13, 17
- Threonine and Lysine Metabolism: 12, 15
- Murein Biosynthesis: 12, 6
- Pyruvate metabolism: 11, 14
- Histidine metabolism: 10, 13
- Alanine and Aspartate Metabolism: 9, 15
- Glycine and Serine Metabolism: 9, 13
- 4 hydroxyphenylacetate catabolism: 8, 9
- Pentose phosphate pathway: 8, 6
- Vitamins and Cofactor Biosynthesis: 7, 4
- Anaplerotic Reactions: 7, 8
- Tyrosine metabolism: 6, 5
- Aromatic Compounds Degradation, B Ketoadipate pathway: 6, 4
- Amino acids and related molecules: 6, 3
- Sterol Biosynthesis: 6, 3
- Glutamate metabolism: 6, 10
- Lipids: 5, 1
- Nitrogen metabolism: 5, 5
- Methylglyoxal Metabolism: 5, 5
- Valine, leucine and isoleucine degradation: 5, 3
- Carbohydrates and related molecules: 4, 2
- Central Metabolism: 4, 5
- Glyoxylate and dicarboxylate metabolism: 4, 8
- NAD Metabolism: 4, 4
- Fatty Acid Degradation: 3, 3
- Amino Acid Metabolism: 3, 3
- Sulfur metabolism: 3, 2
- Purine metabolism: 3, 0
- Nucleotides: 3, 3
- Pyrimidine metabolism: 3, 1
- Folate biosynthesis: 3, 3
- Fatty acid activation: 3, 2
- Glycine, serine, alanine, and threonine metabolism: 3, 3
- Fatty Acid Metabolism: 3, 0
- Propanoate metabolism: 2, 3
- Nucleotides and nucleic acids: 2, 0
- TCA cycle: 2, 3
- Glycerolipid metabolism: 2, 4
- Aromatic Compound degradation: 2, 0
- Riboflavin metabolism: 2, 3
- Fructose and mannose metabolism: 2, 1
- Energy Metabolism: 2, 0
- Galactose metabolism: 2, 0
- Biomass and maintenance functions: 2, 3
- Gluconeogenesis: 2, 2
- Respiration: 2, 2
- 1 2 Propanediol Catabolism: 1, 0
- Benzoate degradation: 1, 2
- Urea cycle and metabolism of amino groups: 1, 1
- Aminosugars metabolism: 1, 0
- Coenzymes and prosthetic groups: 1, 0
- IMP Biosynthesis: 1, 1
- Stickland Reaction: 1, 1
- Redox Metabolism: 1, 1
- Putative Transporters: 1, 0
- Other Amino Acid Metabolism: 1, 1
- Phenylacetyl-CoA pathway: 1, 3
- Phosphate and sulfur: 1, 0
- Iron uptake and metabolism: 1, 2
- Membrane bioenergetics: 1, 1
- Glyoxylate Metabolism: 1, 1
- Glutathione metabolism: 1, 0
- Butanoate metabolism: 1, 3
- Terpenoid backbone biosynthesis: 1, 1
- Channel-type facilitator: 1, 5
- Nucleotide Metabolism: 1, 2
- Other: 1, 0
- Nitrite metabolism: 1, 1
- Phenylalanine metabolism: 1, 6
- Glycine, serine and threonine metabolism: 1, 1
- Alanine, aspartate and glutamate metabolism: 1, 1
- Oxidoreduction of electron transfer metabolites: 1, 1
- SUCC transport: 1, 1
- Lipopolysaccharide biosynthesis: 1, 1
- Cofactor and Prosthetic Group Metabolism: 1, 2
- ATP-driven transport: 1, 5
- Tryptophan metabolism: 1, 1
- UREA CYCLE: 1, 3

Biomass reaction Biomass reaction: 0.000215957 10-Formyltetrahydrofolate + 0.497466 L-Alanine + 0.000215957 S-Adenosyl-L-methionine + 0.286451 L-Arginine + 0.233442 L-Asparagine + 0.233442 L-Aspartate + 52.4155 ATP + 0.00504062 Calcium + 0.00504062 Chloride + 0.000557809 Coenzyme A + 9.68419e-05 Co2+ + 0.129292 CTP + 0.000686609 Cu2+ + 0.0886878 L-Cysteine + 0.0253397 DATP + 0.0261638 DCTP + 0.0261638 DGTP + 0.0253397 DTTP + 0.000215957 Flavin adenine dinucleotide oxidized + 0.00650293 Fe2+ + 0.00756142 Fe3+ + 0.254849 L-Glutamine + 0.254849 L-Glutamate + 0.59329 Glycine + 0.208303 GTP + 47.0666 H2O + 0.0917461 L-Histidine + 0.281354 L-Isoleucine + 0.189029 Potassium + 0.436303 L-Leucine + 0.332324 L-Lysine + 0.148832 L-Methionine + 0.00840103 Magnesium + 0.000215957 5,10-Methylenetetrahydrofolate + 0.000669178 Mn2+ + 9.68419e-05 Menaquinol 8 + 0.00177318 Nicotinamide adenine dinucleotide + 0.000432883 Nicotinamide adenine dinucleotide phosphate + 0.179414 L-Phenylalanine + 0.214074 L-Proline + 0.000215957 Pyridoxal 5'-phosphate + 0.000215957 Riboflavin + 0.208977 L-Serine + 0.004201 Sulfate + 0.000215957 5,6,7,8-Tetrahydrofolate + 0.000215957 Thiamine diphosphate + 0.245675 L-Threonine + 0.0550478 L-Tryptophan + 0.133541 L-Tyrosine + 0.0968419 Undecaprenyl-diphospho-N-acetylmuramoyl-(N-acetylglucosamine)-L-ala-D-glu-meso-2,6-diaminopimeloyl-D-ala-D-ala + 0.139553 UTP + 0.409798 L-Valine + 0.000330231 Zinc => 52.2462 ADP + 52.2462 H+ + 52.242 Phosphate + 0.749462 Diphosphate